MapMan bin: Multi-process regulation > UPR (Unfolded Protein Response) signalling > S1P/S2P-bZIP17/28 pathway > transcription factor (bZIP17/28)
Species: Phyllostachys edulis
Database: MapMan bin assignment (PLAZA 5.0)
Identifier: 27.11.2.3
Parent bin: Multi-process regulation > UPR (Unfolded Protein Response) signalling > S1P/S2P-bZIP17/28 pathway

Genes assigned to this bin (9):
- PH02Gene21340
- PH02Gene22743
- PH02Gene35433
- PH02Gene36645
- PH02Gene40841
- PH02Gene41553
- PH02Gene45429
- PH02Gene49718
- PH02Gene49732
